# Cellular respiration > glycolysis > cytosolic glycolysis > enolase

Organism: Solanum lycopersicum
Source: MapMan bin assignment (MapMan store resource 539)

Genes assigned to this bin (1):
- LOC101262427 (cytosolic enolase 3)

Identifier: 2.1.1.7
Parent bin: Cellular respiration > glycolysis > cytosolic glycolysis
